MapMan bin: RNA processing > pre-mRNA splicing > spliceosome-associated non-snRNP factor activities > splicing factor (RSZ32/33)
Species: Carica papaya
Database: MapMan bin assignment (PLAZA 5.0)
Identifier: 16.2.6.5
Parent bin: RNA processing > pre-mRNA splicing > spliceosome-associated non-snRNP factor activities

Genes assigned to this bin (1):
- Cpa.g.sc114.20
